Organism: Pirellula staleyi DSM 6068. Proteins placed by automatic annotation (unreviewed entries).

Sub-pathway: phenylpyruvate from prephenate
Step 1 of 1: prephenate dehydratase (EC 4.2.1.51); chorismate mutase (EC 5.4.99.5). Genes: Psta_0841 (D2R6E8)
  prephenate + H(+) = 3-phenylpyruvate + CO2 + H2O [RHEA:21648]
  chorismate = prephenate [RHEA:13897]

Pathway: L-phenylalanine biosynthesis (amino-acid biosynthesis) in Pirellula staleyi DSM 6068.
